Degradation of the extracellular matrix

Organism: Dictyostelium discoideum
Source: Reactome R-DDI-1474228; GO: extracellular matrix disassembly (GO:0022617)

Inferred computationally, by protein orthology, from the curated human pathway; names of forms and residue numbers follow that pathway's proteins.

PMID: 21917992, 7583637, 12730128, 21087458, 2164689, 16405877, 12801404

Part of: Extracellular matrix organization

Steps (the source gives no order):

Reaction 1: Fibronectin degradation by MMP1, 3, 7, 12, 13, 19, CTSS
Equation: Fibronectin matrix -> Cleaved fibronectin matrix
Takes place in: extracellular region
Enzyme or catalyst: CTSS (DDB_G0281077), serine-type endopeptidase activity (EC 3.4.21.-)
PMID: 16825321, 2550050, 2253219, 7547873, 2548603, 2930500, 7589259, 15563605, 8408046, 10809722, 22159414, 9065415, 9115292, 12388756, 11867643

Reaction 2: Fibrillin-1 degradation by MMP3, CTSK, CTSL2
Equation: Fibrillin-1 -> Cleaved fibrillin-1
Takes place in: extracellular region
Enzyme or catalyst: MMP3, CTSK, CTSL2, serine-type endopeptidase activity (EC 3.4.21.-)
Where:
  MMP3, CTSK, CTSL2 = any of Homologues of CTSK, CTSL2 (DDB_G0272298)
  Homologues of CTSK = any of CTSK (DDB_G0281079), CTSK (DDB_G0281077)
PMID: 10229672, 21784848

Genes (3): DDB_G0272298, DDB_G0281077, DDB_G0281079